MapMan bin: Redox homeostasis > thiol-based redox regulation > thioredoxin activities > atypical thioredoxin (ACHT)
Species: Musa acuminata
Database: MapMan bin assignment (PLAZA 5.0)
Identifier: 10.4.3.5
Parent bin: Redox homeostasis > thiol-based redox regulation > thioredoxin activities

Genes assigned to this bin (8):
Ma01_g07940, Ma05_g07370, Ma06_g33950, Ma08_g05430, Ma08_g22250, Ma09_g04910, Ma10_g18680, Ma10_g25700
